# Glycolysis / Gluconeogenesis - Marivirga arenosa
KEGG pathway marp00010
Organism: Marivirga arenosa (Prokaryotes > Bacteria > Bacteroidota > Marivirga)
Derived from the reference map by orthology, which does not show that the pathway is active here.
Only part of this genome's gene assignments is listed here.
Class: Metabolism > Carbohydrate metabolism

Glycolysis is the process of converting glucose into pyruvate and generating small amounts of ATP (energy) and NADH (reducing power). It is a central pathway that produces important precursor metabolites: six-carbon compounds of glucose-6P and fructose-6P and three-carbon compounds of glycerone-P, glyceraldehyde-3P, glycerate-3P, phosphoenolpyruvate, and pyruvate. Acetyl-CoA, another important precursor metabolite, is produced by oxidative decarboxylation of pyruvate. When the enzyme genes of this pathway are examined in completely sequenced genomes, the reaction steps of three-carbon compounds from glycerone-P to pyruvate form a conserved core module, which is found in almost all organisms and which sometimes contains operon structures in bacterial genomes. Gluconeogenesis is a synthesis pathway of glucose from noncarbohydrate precursors. It is essentially a reversal of glycolysis with minor variations of alternative paths.

Glycolysis (Embden-Meyerhof pathway), glucose => pyruvate (module M00001, complete in this genome):
1) alpha-D-Glucose => alpha-D-Glucose 6-phosphate. Polyphosphate + alpha-D-Glucose <=> Polyphosphate + alpha-D-Glucose 6-phosphate (R02189, EC 2.7.1.63). Catalysed by polyphosphate glucokinase: QYS47_34395.
2) alpha-D-Glucose 6-phosphate <=> D-Fructose 6-phosphate (R13199, EC 5.3.1.9). Catalysed by glucose-6-phosphate isomerase: pgi (QYS47_33660).
3) D-Fructose 6-phosphate => D-Fructose 1,6-bisphosphate. ATP + D-Fructose 6-phosphate <=> ADP + D-Fructose 1,6-bisphosphate (R00756, EC 2.7.1.11). Catalysed by 6-phosphofructokinase 1: pfkA (QYS47_01925), pfkA (QYS47_07800).
4) D-Fructose 1,6-bisphosphate <=> Glycerone phosphate + D-Glyceraldehyde 3-phosphate (R01068, EC 4.1.2.13). Catalysed by fructose-bisphosphate aldolase, class II: fbaA (QYS47_01415).
5) Glycerone phosphate <=> D-Glyceraldehyde 3-phosphate. D-Glyceraldehyde 3-phosphate <=> Glycerone phosphate (R01015, EC 5.3.1.1). Catalysed by triosephosphate isomerase (TIM): tpiA (QYS47_10685).
6) D-Glyceraldehyde 3-phosphate <=> 3-Phospho-D-glyceroyl phosphate. D-Glyceraldehyde 3-phosphate + Orthophosphate + NAD+ <=> 3-Phospho-D-glyceroyl phosphate + NADH + H+ (R01061, EC 1.2.1.12). Catalysed by glyceraldehyde 3-phosphate dehydrogenase (phosphorylating): gap (QYS47_02400).
7) 3-Phospho-D-glyceroyl phosphate <=> 3-Phospho-D-glycerate. Reaction R01512.
8) 3-Phospho-D-glycerate <=> 2-Phospho-D-glycerate. 2-Phospho-D-glycerate <=> 3-Phospho-D-glycerate (R01518, EC 5.4.2.12). Catalysed by 2,3-bisphosphoglycerate-independent phosphoglycerate mutase: gpmI (QYS47_13050).
9) 2-Phospho-D-glycerate <=> Phosphoenolpyruvate. 2-Phospho-D-glycerate <=> Phosphoenolpyruvate + H2O (R00658, EC 4.2.1.11). Catalysed by enolase 1/2/3: eno (QYS47_06995).
10) Phosphoenolpyruvate => Pyruvate. ATP + Pyruvate <=> ADP + Phosphoenolpyruvate (R00200, EC 2.7.1.40). Catalysed by pyruvate kinase: pyk (QYS47_20610).

Gluconeogenesis, oxaloacetate => fructose-6P (module M00003, complete in this genome):
1) Oxaloacetate => Phosphoenolpyruvate. ATP + Oxaloacetate <=> ADP + Phosphoenolpyruvate + CO2 (R00341, EC 4.1.1.49). Catalysed by phosphoenolpyruvate carboxykinase (ATP): pckA (QYS47_25620).
2) Phosphoenolpyruvate <=> 2-Phospho-D-glycerate. Reaction R00658 (eno), as in step 9 of module M00001.
3) 2-Phospho-D-glycerate <=> 3-Phospho-D-glycerate. Reaction R01518 (gpmI), as in step 8 of module M00001.
4) 3-Phospho-D-glycerate <=> 3-Phospho-D-glyceroyl phosphate. Reaction R01512.
5) 3-Phospho-D-glyceroyl phosphate <=> D-Glyceraldehyde 3-phosphate. Reaction R01061 (gap), as in step 6 of module M00001.
6) D-Glyceraldehyde 3-phosphate <=> Glycerone phosphate. Reaction R01015 (tpiA), as in step 5 of module M00001.
7) Glycerone phosphate + D-Glyceraldehyde 3-phosphate <=> D-Fructose 1,6-bisphosphate. Reaction R01068 (fbaA), as in step 4 of module M00001.
8) D-Fructose 1,6-bisphosphate => D-Fructose 6-phosphate. D-Fructose 1,6-bisphosphate + H2O <=> D-Fructose 6-phosphate + Orthophosphate (R00762, EC 3.1.3.11). Catalysed by fructose-1,6-bisphosphatase I: fbp (QYS47_16580).

Further reactions:
Pyruvate + Thiamin diphosphate => 2-(alpha-Hydroxyethyl)thiamine diphosphate. Pyruvate + Thiamin diphosphate <=> 2-(alpha-Hydroxyethyl)thiamine diphosphate + CO2 (R00014, EC 1.2.4.1). Catalysed by pyruvate dehydrogenase E1 component subunit alpha: pdhA (QYS47_12255).
2-(alpha-Hydroxyethyl)thiamine diphosphate + Enzyme N6-(lipoyl)lysine <=> [Dihydrolipoyllysine-residue acetyltransferase] S-acetyldihydrolipoyllysine + Thiamin diphosphate (R03270, EC 1.2.4.1). Catalysed by pyruvate dehydrogenase E1 component subunit alpha: pdhA.
Enzyme N6-(dihydrolipoyl)lysine <=> Enzyme N6-(lipoyl)lysine. Enzyme N6-(dihydrolipoyl)lysine + NAD+ <=> Enzyme N6-(lipoyl)lysine + NADH + H+ (R07618, EC 1.8.1.4). Catalysed by dihydrolipoyl dehydrogenase: lpdA (QYS47_19995).
beta-D-Glucose => beta-D-Glucose 6-phosphate. Polyphosphate + beta-D-Glucose <=> Polyphosphate + beta-D-Glucose 6-phosphate (R02187, EC 2.7.1.63). Catalysed by polyphosphate glucokinase: QYS47_34395.
alpha-D-Glucose 6-phosphate <=> beta-D-Glucose 6-phosphate (R02739, EC 5.3.1.9). Catalysed by glucose-6-phosphate isomerase: pgi.
alpha-D-Glucose 6-phosphate <=> beta-D-Fructose 6-phosphate (R02740, EC 5.3.1.9). Catalysed by glucose-6-phosphate isomerase: pgi.
Pyruvate <=> Phosphoenolpyruvate. ATP + Pyruvate + H2O <=> AMP + Phosphoenolpyruvate + Orthophosphate (R00199, EC 2.7.9.2). Catalysed by pyruvate, water dikinase: ppsA (QYS47_32350).
Acetate => Acetyl-CoA. ATP + Acetate + CoA <=> AMP + Diphosphate + Acetyl-CoA (R00235, EC 6.2.1.1). Catalysed by acetyl-CoA synthetase: acs (QYS47_06070).

Modules complete in this genome:
Glycolysis, core module involving three-carbon compounds (M00002)
Gluconeogenesis, oxaloacetate => fructose-6P (M00003)
Glycolysis (Embden-Meyerhof pathway), glucose => pyruvate (M00001)
